EMBL GEMs Sphaerobacter thermophilus DSM 20745: Energy Metabolism
Organism: Sphaerobacter thermophilus DSM 20745
4 reactions and 7 genes.
The model file names no subsystems; reactions are grouped by the subsystem or pathway that their identifiers have in BiGG, VMH, KEGG or MetaCyc, so a group may be only a fragment of its pathway.

reaction | equation | compartment | EC | gene rule | PMID
NADFADOR: NAD:FAD oxidoreductase | FADH2 + 2 NAD+ + Ferredoxin (reduced form 4:2) ⇌ FAD + 2 NADH + Ferredoxin (oxidized form 4:2) | cytosol | - | WP_012871309.1 and WP_012873348.1 | -
NADHDH: NADH dehydrogenase | 3 H+ [cytosol] + NADH [cytosol] + Ubiquinone [cytosol] → NAD+ [cytosol] + 2 H+ [extracellular space] + Ubiquinol [cytosol] | several | - | WP_012871720.1 or WP_012871721.1 | -
CYOO2pp: Cytochrome-c oxidase (2 protons translocated) periplasm | 4 H+ [cytosol] + 0.5 O2 [cytosol] + 2 Ferrocytochrome C [cytosol] → H2O [cytosol] + 2 H+ [periplasm] + 2 Ferricytochrome c [cytosol] | several | 1.9.3.1 | - | -
CYTMQOR3pp: Menaquinone cytochrome oxidoreductase (periplasmic) 3 proton translocated / 2e- | H+ [cytosol] + Menaquinol 8 [cytosol] + 2 Ferricytochrome c [cytosol] → Menaquinone 8 [cytosol] + 3 H+ [periplasm] + 2 Ferrocytochrome C [cytosol] | several | - | WP_012872635.1 and WP_012872636.1 and WP_012872637.1 | -

Genes: WP_012872635.1, WP_012872636.1, WP_012872637.1, WP_012871309.1, WP_012873348.1, WP_012871720.1, WP_012871721.1